AGORA2 Kluyvera intermedia FOSA7093: NAD metabolism
Organism: Kluyvera intermedia FOSA7093
19 reactions and 16 genes.
Reactions are grouped by the subsystem they have in other AGORA2 strains.

1. L-aspartate oxidase (ASPO1), EC 1.4.3.16
   L-aspartate + Water + O2 → Hydrogen peroxide + Ammonium + Oxaloacetate  (cytoplasm)
   Genes: AB182_RS05645

2. L-aspartate oxidase (ASPO5), EC 1.4.3.16
   L-aspartate + Fumarate → proton + Iminoaspartate + Succinate  (cytoplasm)

3. quinolinate synthase (QULNS), EC 4.1.99.-
   Dihydroxyacetone phosphate + Iminoaspartate → 2 Water + hydrogenphosphate + quinolinate(2-)  (cytoplasm)
   Genes: AB182_RS17490

4. Nicotinate-Nucleotide Diphosphorylase (Carboxylating) (NNDPR), EC 2.4.2.19
   2 proton + 5-Phospho-alpha-D-ribose 1-diphosphate + quinolinate(2-) → Carbon dioxide + Nicotinate D-ribonucleotide + Diphosphate  (cytoplasm)
   Genes: AB182_RS21160

5. Nicotinate-Nucleotide Adenylyltransferase (NNATr), EC 2.7.7.1, 2.7.7.18
   ATP + proton + Nicotinate D-ribonucleotide → Deamino-NAD+ + Diphosphate  (cytoplasm)
   Genes: AB182_RS17880

6. NAD synthase (nh3) (NADS1), EC 6.3.1.5, 6.3.5.1
   ATP + Deamino-NAD+ + Ammonium → AMP + proton + Nicotinamide adenine dinucleotide + Diphosphate  (cytoplasm)
   Genes: AB182_RS10140

7. Nicotinate-nucleotide dimethylbenzimidazole phosphoribosyltransferase (NNDMBRT), EC 2.4.2.21
   5,6-Dimethylbenzimidazole + Nicotinate D-ribonucleotide → N1-(5-Phospho-alpha-D-ribosyl)-5,6-dimethylbenzimidazole + proton + Nicotinate  (cytoplasm)
   Genes: AB182_RS08255

8. NAPRTase (NAPRT), EC 2.4.2.11
   proton + Nicotinate + 5-Phospho-alpha-D-ribose 1-diphosphate → Nicotinate D-ribonucleotide + Diphosphate  (cytoplasm)
   Genes: AB182_RS16405

9. Nicotinate D-Ribonucleotide Phosphohydrolase (NT5C), EC 3.1.3.-, 3.1.3.5
   Water + Nicotinate D-ribonucleotide → Nicotinate D-ribonucleoside + hydrogenphosphate  (cytoplasm)
   Genes: AB182_RS19460

10. nucleotide phosphatase (NP1_r), EC 2.4.2.1
   proton + Nicotinate + alpha-D-Ribose 1-phosphate ⇌ Nicotinate D-ribonucleoside + hydrogenphosphate  (cytoplasm)
   Genes: AB182_RS21805

11. L-aspartate oxidase (ASPO6), EC 1.4.3.16
   L-aspartate + O2 → Hydrogen peroxide + proton + Iminoaspartate  (cytoplasm)
   Genes: AB182_RS05645

12. NAD Kinase (NADK), EC 2.7.1.23
   ATP + Nicotinamide adenine dinucleotide → ADP + proton + Nicotinamide adenine dinucleotide phosphate  (cytoplasm)
   Genes: AB182_RS05225

13. NAD kinase (dTTP) (NADK2), EC 2.7.1.23
   dTTP + Nicotinamide adenine dinucleotide → dTDP + proton + Nicotinamide adenine dinucleotide phosphate  (cytoplasm)
   Genes: AB182_RS05225

14. NAD(P) transhydrogenase (B-specific) (THD1), EC 1.6.1.1
   Nicotinamide adenine dinucleotide + Nicotinamide adenine dinucleotide phosphate - reduced ⇌ Nicotinamide adenine dinucleotide - reduced + Nicotinamide adenine dinucleotide phosphate  (cytoplasm)
   Genes: AB182_RS24410 or AB182_RS10740 or AB182_RS10745

15. nicotinamide-nucleotide adenylyltransferase (NMNAT), EC 2.7.7.1, 2.7.7.18
   ATP + proton + NMN → Nicotinamide adenine dinucleotide + Diphosphate  (cytoplasm)
   Genes: AB182_RS21780

16. NMN phosphatase (NMNPH), EC 3.1.3.2
   ADP + proton + NMN → ATP + N-Ribosylnicotinamide  (cytoplasm)
   Genes: AB182_RS21780

17. Purine-Nucleoside Phosphorylase (PNP), EC 2.4.2.-, 2.4.2.1
   hydrogenphosphate + N-Ribosylnicotinamide ⇌ proton + Nicotinamide + alpha-D-Ribose 1-phosphate  (cytoplasm)
   Genes: AB182_RS21805

18. Nicotinamide Ribotide (NMN) Synthetase (NMNS), EC 2.4.2.12
   proton + Nicotinamide + 5-Phospho-alpha-D-ribose 1-diphosphate → NMN + Diphosphate  (cytoplasm)
   Genes: AB182_RS27590

19. nicotinamidase (NNAM), EC 3.5.1.19
   Water + Nicotinamide → Nicotinate + Ammonium  (cytoplasm)
   Genes: AB182_RS09970